A KEGG organism pathway
Organism: Mirounga angustirostris (Northern elephant seal) (Eukaryotes > Animals > Mammals > Carnivora)
Derived from the reference map by orthology, which does not show that the pathway is active here.
Only part of this genome's gene assignments is listed here.

[Interactions and regulation (reference wiring, genes placed by orthology)]
TGFBR1/TGFBR2 phosphorylates SMAD2/SMAD3.
The complex of SH3KBP1 + SH3GL1 group (SH3GL1, SH3GL2, SH3GL3, SH3GLB1) + CBL/CBLC binds EGFR group (EGFR, PDGFRA, FGFR2, FGFR3, FGFR4, IGF1R).
The complex of EPN3/EPN2/EPN1 + EPS15L1/EPS15 binds EGFR group.
The complex of CLTB/CLTCL1/CLTC + AP2A1 group (AP2A1, AP2A2, AP2M1, AP2S1) binds EHD2.
CBL group (CBL, CBLC, NEDD4, NEDD4L, MDM2, TRAF6, ITCH) ubiquitinates EGFR group.
The complex of GRK1 group (GRK1, GRK7, GRK3, GRK2, GRK5, GRK4, GRK6) + ARRB2/ARRB1 phosphorylates CXCR2 group (CXCR2, CXCR4, 123833871 [CCR5], 123842718 [CXCR1]).
RHOA binds IL2RA/IL2RB.
SRC phosphorylates CAV1/CAV2/CAV3.
VPS45/123860486 [VPS45] binds RBSN.
RBSN binds RAB4A and EHD1.
RAB4A binds RUFY2/RUFY1.
EHD1 binds RAB11FIP2/RAB11FIP1/RAB11FIP5.
RAB11FIP2/RAB11FIP1/RAB11FIP5 binds RAB11A/123854359 [RAB11A].
CHMP1B/CHMP1A binds CHMP2A.

[Genes]
PIP5K1C (123834251): 1-phosphatidylinositol-4-phosphate 5-kinase [K00889; EC 2.7.1.68]
PIP5K1B (123849536): 1-phosphatidylinositol-4-phosphate 5-kinase [K00889; EC 2.7.1.68]
PIP5K1A (123859118): 1-phosphatidylinositol-4-phosphate 5-kinase [K00889; EC 2.7.1.68]
GRK1 (123838809): rhodopsin kinase [K00909; EC 2.7.11.14]
GRK7 (123863761): rhodopsin kinase [K00909; EC 2.7.11.14]
GRK3 (123852962): beta-adrenergic-receptor kinase [K00910; EC 2.7.11.15]
GRK2 (123856907): beta-adrenergic-receptor kinase [K00910; EC 2.7.11.15]
PLD2 (123841369): phospholipase D1/2 [K01115; EC 3.1.4.4]
PLD1 (123863622): phospholipase D1/2 [K01115; EC 3.1.4.4]
DNM3 (123846994): dynamin 1/3 [K01528; EC 3.6.5.5]
DNM1 (123850037): dynamin 1/3 [K01528; EC 3.6.5.5]
HRAS (123856809): GTPase HRas [K02833]
TRAF6 (123857227): TNF receptor-associated factor 6 [K03175; EC 2.3.2.27]
123835833: heat shock 70kDa protein 1/6/8 [K03283]
123837490: heat shock 70kDa protein 1/6/8 [K03283]
HSPA1A (123842572): heat shock 70kDa protein 1/6/8 [K03283]
HSPA6 (123845641): heat shock 70kDa protein 1/6/8 [K03283]
HSPA8 (123856578): heat shock 70kDa protein 1/6/8 [K03283]
NSUN3 (123863316): heat shock 70kDa protein 1/6/8 [K03283]
135365542: heat shock 70kDa protein 1/6/8 [K03283]
123842718: C-X-C chemokine receptor type 1 [K04175]
123833871: C-C chemokine receptor type 5 [K04180]
CXCR4 (123839456): C-X-C chemokine receptor type 4 [K04189]
PARD3 (123844116): partitioning defective protein 3 [K04237]
EGFR (123835739): epidermal growth factor receptor [K04361; EC 2.7.10.1]
PDGFRA (123848562): platelet-derived growth factor receptor alpha [K04363; EC 2.7.10.1]
TGFBR2 (123863886): TGF-beta receptor type-2 [K04388; EC 2.7.11.30]
ARRB2 (123854598): beta-arrestin [K04439]
ARRB1 (123857522): beta-arrestin [K04439]
SMAD2 (123852612): mothers against decapentaplegic homolog 2 [K04500]
RHOA (123833800): Ras homolog gene family, member A [K04513]
CLTB (123861549): clathrin light chain B [K04645]
CLTCL1 (123852793): clathrin heavy chain [K04646]
CLTC (123854198): clathrin heavy chain [K04646]
TGFBR1 (123849829): TGF-beta receptor type-1 [K04674; EC 2.7.11.30]
ZFYVE16 (123859472): MAD, mothers against decapentaplegic interacting protein [K04679]
ZFYVE9 (123859608): MAD, mothers against decapentaplegic interacting protein [K04679]
CBL (123857737): E3 ubiquitin-protein ligase CBL [K04707; EC 2.3.2.27]
CXCR2 (123838320): C-X-C chemokine receptor type 2 [K05050]
IL2RA (123840559): interleukin 2 receptor alpha [K05068]
IL2RB (123843286): interleukin 2 receptor beta [K05069]
IGF1R (123860923): insulin-like growth factor 1 receptor [K05087; EC 2.7.10.1]
FGFR2 (123846918): fibroblast growth factor receptor 2 [K05093; EC 2.7.10.1]
FGFR3 (123848777): fibroblast growth factor receptor 3 [K05094; EC 2.7.10.1]
FGFR4 (123861414): fibroblast growth factor receptor 4 [K05095; EC 2.7.10.1]
ITCH (123851699): E3 ubiquitin-protein ligase Itchy [K05632; EC 2.3.2.26]
SRC (123851763): tyrosine-protein kinase Src [K05704; EC 2.7.10.2]
ARPC5 (123846167): actin related protein 2/3 complex, subunit 5 [K05754]
ARPC5L (123849996): actin related protein 2/3 complex, subunit 5 [K05754]
ARPC4 (123833581): actin related protein 2/3 complex, subunit 4 [K05755]
ARPC1B (123844849): actin related protein 2/3 complex, subunit 1A/1B [K05757]
ARPC1A (123844855): actin related protein 2/3 complex, subunit 1A/1B [K05757]
ARPC2 (123838869): actin related protein 2/3 complex, subunit 2 [K05758]
PRKCI (123863629): atypical protein kinase C iota type [K06069; EC 2.7.11.13]
PARD6B (123851895): partitioning defective protein 6 [K06093]
PARD6G (123852475): partitioning defective protein 6 [K06093]
PARD6A (123855351): partitioning defective protein 6 [K06093]
CAV1 (123835366): caveolin 1 [K06278]
TFRC (123863477): transferrin receptor [K06503]
IGF2R (123836796): insulin-like growth factor 2 receptor [K06564]
MDM2 (123843523): E3 ubiquitin-protein ligase Mdm2 [K06643; EC 2.3.2.27]
RAB4A (123846447): Ras-related protein Rab-4A [K07879]
RAB5A (123863856): Ras-related protein Rab-5A [K07887]
RAB5B (123843651): Ras-related protein Rab-5B [K07888]
RAB5C (123853990): Ras-related protein Rab-5C [K07889]
RAB7A (123864019): Ras-related protein Rab-7A [K07897; EC 3.6.5.2]
RAB8A (123833978): Ras-related protein Rab-8A [K07901]
RAB10 (123850892): Ras-related protein Rab-10 [K07903]
123854359: Ras-related protein Rab-11A [K07904]
RAB11A (123861080): Ras-related protein Rab-11A [K07904]
ARF3 (123843784): ADP-ribosylation factor 3 [K07938]
ARF4 (123833689): ADP-ribosylation factor 4 [K07939]
ARF5 (123840252): ADP-ribosylation factor 5 [K07940]
ARF6 (123841335): ADP-ribosylation factor 6 [K07941]
GRK5 (123846905): G protein-coupled receptor kinase [K08291; EC 2.7.11.16]
GRK4 (123848758): G protein-coupled receptor kinase [K08291; EC 2.7.11.16]
GRK6 (123861314): G protein-coupled receptor kinase [K08291; EC 2.7.11.16]
DNAJC6 (123859524): DnaJ homolog subfamily C member 6 [K09526]
PML (123861022): E3 SUMO-protein ligase PML [K10054; EC 2.3.2.-]
CAPZA2 (123835363): F-actin-capping protein subunit alpha [K10364]
CAPZA3 (123839576): F-actin-capping protein subunit alpha [K10364]
CAPZA1 (123859257): F-actin-capping protein subunit alpha [K10364]
CAPZB (123860011): F-actin-capping protein subunit beta [K10365]
KIF5A (123839369): kinesin family member 5 (plus-end-directed kinesin ATPase) [K10396; EC 5.6.1.3]
KIF5C (123839420): kinesin family member 5 (plus-end-directed kinesin ATPase) [K10396; EC 5.6.1.3]
KIF5B (123844146): kinesin family member 5 (plus-end-directed kinesin ATPase) [K10396; EC 5.6.1.3]
NEDD4 (123861180): E3 ubiquitin-protein ligase NEDD4 [K10591; EC 2.3.2.26]
SH3GL1 (123834229): endophilin-A [K11247]
SH3GL2 (123849664): endophilin-A [K11247]
SH3GL3 (123860834): endophilin-A [K11247]
SH3GLB1 (123859435): endophilin-B1 [K11248]
AP2A1 (123855878): AP-2 complex subunit alpha [K11824]
AP2A2 (123857916): AP-2 complex subunit alpha [K11824]
AP2M1 (123863566): AP-2 complex subunit mu-1 [K11826]
AP2S1 (123855797): AP-2 complex subunit sigma-1 [K11827]
USP8 (123861221): ubiquitin carboxyl-terminal hydrolase 8 [K11839; EC 3.4.19.12]
STAMBP (123851168): STAM-binding protein [K11866; EC 3.4.19.12]
HGS (123853666): hepatocyte growth factor-regulated tyrosine kinase substrate [K12182]
TSG101 (123857313): ESCRT-I complex subunit TSG101 [K12183]
VPS28 (123858627): ESCRT-I complex subunit VPS28 [K12184]
VPS37D (123842889): ESCRT-I complex subunit VPS37 [K12185]
VPS37A (123847878): ESCRT-I complex subunit VPS37 [K12185]
VPS37B (123853132): ESCRT-I complex subunit VPS37 [K12185]
VPS37C (123857100): ESCRT-I complex subunit VPS37 [K12185]
123853582: ESCRT-II complex subunit VPS22 [K12188]
SNF8 (123854098): ESCRT-II complex subunit VPS22 [K12188]
VPS25 (123853971): ESCRT-II complex subunit VPS25 [K12189]
VPS36 (123839681): ESCRT-II complex subunit VPS36 [K12190]
CHMP2A (123856221): charged multivesicular body protein 2A [K12191]
CHMP6 (123853686): charged multivesicular body protein 6 [K12195]
CHMP1B (123852790): charged multivesicular body protein 1 [K12197]
CHMP1A (123855152): charged multivesicular body protein 1 [K12197]
CHMP5 (123849717): charged multivesicular body protein 5 [K12198]
PDCD6IP (123840368): programmed cell death 6-interacting protein isoform X1 [K12200]
EHD2 (123855816): EH domain-containing protein 2 [K12469]
SH3KBP1 (123843442): SH3 domain-containing kinase-binding protein 1 [K12470]
EPN3 (123854127): epsin [K12471]
EPN2 (123854470): epsin [K12471]
EPN1 (123856095): epsin [K12471]
EPS15L1 (123833971): epidermal growth factor receptor substrate 15 [K12472]
EPS15 (123860371): epidermal growth factor receptor substrate 15 [K12472]
DAB2 (123833587): disabled homolog 2 [K12475]
EHD4 (123861309): EH domain-containing protein 4 [K12477]
EEA1 (123843437): early endosome antigen 1 [K12478]
VPS45 (123859161): vacuolar protein sorting-associated protein 45 [K12479]
123860486: vacuolar protein sorting-associated protein 45 [K12479]
RABEP1 (123854574): Rab GTPase-binding effector protein 1 [K12480]
RBSN (123864053): rabenosyn-5 [K12481]
RUFY2 (123846486): RUN and FYVE domain-containing protein 1/2 [K12482]
RUFY1 (123855053): RUN and FYVE domain-containing protein 1/2 [K12482]
EHD1 (123856994): EH domain-containing protein 1 [K12483]
RAB11FIP2 (123846893): Rab11 family-interacting protein 1/2/5 [K12484]
RAB11FIP1 (123847940): Rab11 family-interacting protein 1/2/5 [K12484]
RAB11FIP5 (123851177): Rab11 family-interacting protein 1/2/5 [K12484]
SMAP1 (123837848): stromal membrane-associated protein [K12486]
123850981: stromal membrane-associated protein [K12486]
SMAP2 (123859748): stromal membrane-associated protein [K12486]
GIT2 (123840701): G protein-coupled receptor kinase interactor 2 [K12487]
ASAP2 (123850808): Arf-GAP with SH3 domain, ANK repeat and PH domain-containing protein [K12488]
ASAP1 (123858713): Arf-GAP with SH3 domain, ANK repeat and PH domain-containing protein [K12488]
ASAP3 (123859974): Arf-GAP with SH3 domain, ANK repeat and PH domain-containing protein [K12488]
ACAP1 (123854576): Arf-GAP with coiled-coil, ANK repeat and PH domain-containing protein [K12489]
ACAP3 (123860186): Arf-GAP with coiled-coil, ANK repeat and PH domain-containing protein [K12489]
ACAP2 (123863500): Arf-GAP with coiled-coil, ANK repeat and PH domain-containing protein [K12489]
AGAP3 (123835167): Arf-GAP with GTPase, ANK repeat and PH domain-containing protein 1/3/4/5/6/9/11 [K12491]
AGAP1 (123838695): Arf-GAP with GTPase, ANK repeat and PH domain-containing protein 1/3/4/5/6/9/11 [K12491]
ARFGAP1 (123851971): ADP-ribosylation factor GTPase-activating protein 1 [K12492]
ARFGAP3 (123841676): ADP-ribosylation factor GTPase-activating protein 2/3 [K12493]
ARFGAP2 (123857174): ADP-ribosylation factor GTPase-activating protein 2/3 [K12493]
PSD (123846800): PH and SEC7 domain-containing protein [K12494]
PSD3 (123847998): PH and SEC7 domain-containing protein [K12494]
PSD4 (123851072): PH and SEC7 domain-containing protein [K12494]
PSD2 (123852544): PH and SEC7 domain-containing protein [K12494]
IQSEC3 (123841652): IQ motif and SEC7 domain-containing protein [K12495]
IQSEC2 (123846610): IQ motif and SEC7 domain-containing protein [K12495]
IQSEC1 (123864034): IQ motif and SEC7 domain-containing protein [K12495]
CAV2 (123835368): caveolin 2 [K12958]
CAV3 (123833599): caveolin 3 [K12959]
NEDD4L (123852560): E3 ubiquitin-protein ligase NEDD4-like [K13305; EC 2.3.2.26]
CHMP7 (123848028): charged multivesicular body protein 7 [K15053]
ACTR2 (123851232): actin-related protein 2 [K17260]
AGAP2 (123843582): Arf-GAP with GTPase, ANK repeat and PH domain-containing protein 2 [K17848]
SNX4 (123863466): sorting nexin-4 [K17919]
ARAP1 (123857479): Arf-GAP with Rho-GAP domain, ANK repeat and PH domain-containing protein 1 [K18439]
ARAP2 (123848654): Arf-GAP with Rho-GAP domain, ANK repeat and PH domain-containing protein 2 [K18440]
CYTH4 (123843283): cytohesin [K18441]
CYTH3 (123844876): cytohesin [K18441]
CYTH1 (123853709): cytohesin [K18441]
CYTH2 (123855826): cytohesin [K18441]
ARFGEF2 (123851867): brefeldin A-inhibited guanine nucleotide-exchange protein [K18442]
ARFGEF1 (123859004): brefeldin A-inhibited guanine nucleotide-exchange protein [K18442]
GBF1 (123846798): Golgi-specific brefeldin A-resistance guanine nucleotide exchange factor 1 [K18443]
WASHC1 (123844071): WASH complex subunit 1 [K18461]
123847090: WASH complex subunit 2 [K18462]
WASHC3 (123843372): WASH complex subunit 3 [K18463]
WASHC5 (123858728): WASH complex subunit 5 [K18464]
WASHC4 (123843344): WASH complex subunit 4 [K18465]
123842602: vacuolar protein sorting-associated protein 26A/B [K18466]
VPS26A (123846499): vacuolar protein sorting-associated protein 26A/B [K18466]
VPS26B (123857642): vacuolar protein sorting-associated protein 26A/B [K18466]
VPS29 (123853090): vacuolar protein sorting-associated protein 29 [K18467]
VPS35 (123855496): vacuolar protein sorting-associated protein 35 [K18468]
ACTR3B (123835147): actin-related protein 3 [K18584]
ACTR3 (123839482): actin-related protein 3 [K18584]
SPART (123839197): spartin [K19366]
SPG21 (123861101): maspardin [K19367]
ZFYVE27 (123846737): protrudin [K19368]
WIPF3 (123836142): WAS/WASL-interacting protein [K19475]
WIPF1 (123839210): WAS/WASL-interacting protein [K19475]
WIPF2 (123854022): WAS/WASL-interacting protein [K19475]
123837314: vacuolar protein sorting-associated protein IST1 [K19476]
IST1 (123855297): vacuolar protein sorting-associated protein IST1 [K19476]
CBLC (123856073): E3 ubiquitin-protein ligase CBL-C [K22518; EC 2.3.2.27]
DNM2 (123863058): dynamin 2 [K23484; EC 3.6.5.5]
SMAD3 (123861066): mothers against decapentaplegic homolog 3 [K23605]
WASL (123835338): neural Wiskott-Aldrich syndrome protein [K23612]

This pathway is Endocytosis - Mirounga angustirostris (Northern elephant seal).
KEGG pathway mano04144
Class: Cellular Processes > Transport and catabolism
